O-Antigen nucleotide sugar biosynthesis - Acinetobacter defluvii
KEGG pathway adv00541
Organism: Acinetobacter defluvii (Prokaryotes > Bacteria > other Gammaproteobacteria > Acinetobacter)
Projected from a reference pathway through KEGG orthologs, so not all of it need apply to this organism.
Class: Metabolism > Glycan biosynthesis and metabolism

CMP-KDO biosynthesis, ribulose-5P => CMP-KDO (module M00063, complete in this genome)
(1) D-Ribulose 5-phosphate <=> D-Arabinose 5-phosphate. D-Arabinose 5-phosphate <=> D-Ribulose 5-phosphate (R01530, EC 5.3.1.13). Catalysed by arabinose-5-phosphate isomerase: DJ533_08825.
(2) D-Arabinose 5-phosphate => 3-Deoxy-D-manno-octulosonate 8-phosphate. 3-Deoxy-D-manno-octulosonate 8-phosphate + Orthophosphate <=> Phosphoenolpyruvate + D-Arabinose 5-phosphate + H2O (R03254, EC 2.5.1.55). Catalysed by 2-dehydro-3-deoxyphosphooctonate aldolase (KDO 8-P synthase): kdsA (DJ533_10300).
(3) 3-Deoxy-D-manno-octulosonate 8-phosphate => 3-Deoxy-D-manno-octulosonate. 3-Deoxy-D-manno-octulosonate 8-phosphate + H2O <=> 3-Deoxy-D-manno-octulosonate + Orthophosphate (R03350, EC 3.1.3.45). Catalysed by 3-deoxy-D-manno-octulosonate 8-phosphate phosphatase (KDO 8-P phosphatase): DJ533_08830.
(4) 3-Deoxy-D-manno-octulosonate => CMP-3-deoxy-D-manno-octulosonate. CTP + 3-Deoxy-D-manno-octulosonate <=> Diphosphate + CMP-3-deoxy-D-manno-octulosonate (R03351, EC 2.7.7.38). Catalysed by 3-deoxy-manno-octulosonate cytidylyltransferase (CMP-KDO synthetase): kdsB (DJ533_11530).

UDP-GalNAcA biosynthesis, UDP-GlcNAc => UDP-GalNAcA (module M01036, partly present)
(1) UDP-N-acetyl-alpha-D-glucosamine => UDP-N-acetyl-2-amino-2-deoxy-D-glucuronate. UDP-N-acetyl-alpha-D-glucosamine + 2 NAD+ + H2O <=> UDP-N-acetyl-2-amino-2-deoxy-D-glucuronate + 2 NADH + 2 H+ (R00421, EC 1.1.1.136). Catalysed by UDP-N-acetyl-D-glucosamine/UDP-N-acetyl-D-galactosamine dehydrogenase: tviB (DJ533_18145).
(2) UDP-N-acetyl-2-amino-2-deoxy-D-glucuronate <=> UDP-N-acetyl-D-galactosaminuronic acid. Reaction R08706. No gene is listed for this step.
(3) From the substrate of step 1: UDP-N-acetyl-alpha-D-glucosamine => UDP-N-acetyl-D-galactosamine. Reaction R00418. No gene is listed for this step.
(4) UDP-N-acetyl-D-galactosamine => UDP-N-acetyl-D-galactosaminuronic acid. UDP-N-acetyl-D-galactosamine + 2 NAD+ + H2O <=> UDP-N-acetyl-D-galactosaminuronic acid + 2 NADH + 2 H+ (R06894, EC 1.1.1.-). Catalysed by UDP-N-acetyl-D-glucosamine/UDP-N-acetyl-D-galactosamine dehydrogenase: tviB.

Further reactions
- UDP-N-acetyl-alpha-D-glucosamine => UDP-2-acetamido-2,6-dideoxy-beta-L-arabino-hexos-4-ulose. UDP-N-acetyl-alpha-D-glucosamine <=> UDP-2-acetamido-2,6-dideoxy-beta-L-arabino-hexos-4-ulose + H2O (R09697, EC 4.2.1.115). Catalysed by UDP-N-acetylglucosamine 4,6-dehydratase: pseB (DJ533_18140).
- UDP-glucose => UDP-glucuronate. UDP-glucose + H2O + 2 NAD+ <=> UDP-glucuronate + 2 NADH + 2 H+ (R00286, EC 1.1.1.22). Catalysed by UDPglucose 6-dehydrogenase: DJ533_18070.
- Pseudaminic acid => CMP-pseudaminic acid. Pseudaminic acid + CTP <=> CMP-pseudaminic acid + Diphosphate (R09843, EC 2.7.7.81). Catalysed by pseudaminic acid cytidylyltransferase: pseF (DJ533_18130).
- D-Glucose 1-phosphate <=> UDP-glucose. UTP + D-Glucose 1-phosphate <=> Diphosphate + UDP-glucose (R00289, EC 2.7.7.9). Catalysed by UTP--glucose-1-phosphate uridylyltransferase: galU (DJ533_18075).
- N-Acetyl-alpha-D-glucosamine 1-phosphate => UDP-N-acetyl-alpha-D-glucosamine. UTP + N-Acetyl-alpha-D-glucosamine 1-phosphate <=> Diphosphate + UDP-N-acetyl-alpha-D-glucosamine (R00416, EC 2.7.7.23). Catalysed by bifunctional UDP-N-acetylglucosamine pyrophosphorylase / glucosamine-1-phosphate N-acetyltransferase: glmU (DJ533_18045).

Modules complete in this genome
- CMP-KDO biosynthesis, ribulose-5P => CMP-KDO (M00063)
